Tetrahydrofolate biosynthesis in Streptococcus constellatus subsp. pharyngis SK1060 = CCUG 46377

Class: Cofactor biosynthesis. Proteins placed by automatic annotation (unreviewed entries).

Sub-pathway: 5,6,7,8-tetrahydrofolate from 7,8-dihydrofolate
Step 1 of 1: dihydrofolate reductase (EC 1.5.1.3). Genes: ANG5_1208 (F9P6J7)
  (6S)-5,6,7,8-tetrahydrofolate + NADP(+) = 7,8-dihydrofolate + NADPH + H(+) [RHEA:15009]
